MapMan bin: Chromatin organisation > DNA methylation > RNA-directed DNA methylation (RdDM) pathway > DNA methylation accessory complex (DDR) > component RDM1
Species: Oryza sativa Kitaake
Database: MapMan bin assignment (PLAZA 5.0)
Identifier: 12.5.1.14.3
Parent bin: Chromatin organisation > DNA methylation > RNA-directed DNA methylation (RdDM) pathway > DNA methylation accessory complex (DDR)

Genes assigned to this bin (1):
- OsKitaake06g222500
